Isoleucine, leucine, valine biosynthesis in Pacificitalea manganoxidans DY25

Genome GCF_002504165.1 (Alphaproteobacteria); 11 of 11 orthologous groups present.

- IlvA, Threonine deaminase (COG1171; EC 4.3.1.19): CBW24_RS00525 (WP_097372317.1, 413 aa), CBW24_RS13040 (WP_097373842.1, 333 aa)
- IlvB, Acetolactate synthase large subunit (COG0028; EC 2.2.1.6): CBW24_RS01405 (WP_097372441.1, 551 aa), CBW24_RS03485 (WP_097372691.1, 515 aa), CBW24_RS09040 (WP_097373395.1, 584 aa), CBW24_RS09800 (WP_232529676.1, 584 aa), CBW24_RS10410 (WP_097373540.1, 634 aa), CBW24_RS15650 (WP_097374329.1, 563 aa), CBW24_RS17030 (WP_097374493.1, 588 aa), CBW24_RS17085 (WP_097374499.1, 562 aa), CBW24_RS17770 (WP_097374591.1, 591 aa)
- IlvH, Acetolactate synthase small subunit (COG0440; EC 2.2.1.6): CBW24_RS09045 (WP_088663756.1, 186 aa)
- IlvC, Ketol-acid reductoisomerase (COG0059; EC 1.1.1.86): CBW24_RS05465 (WP_088662117.1, 340 aa)
- IlvD, Dihydroxyacid dehydratase (COG0129; EC 4.2.1.9): CBW24_RS00375 (WP_088663124.1, 577 aa), CBW24_RS05915 (WP_097372978.1, 597 aa), CBW24_RS09920 (WP_097373488.1, 601 aa), CBW24_RS10400 (WP_097373538.1, 572 aa)
- LeuA, Isopropylmalate synthase (COG0119; EC 2.3.3.13): CBW24_RS04915 (WP_088662213.1, 526 aa), CBW24_RS06680 (WP_097373072.1, 577 aa), CBW24_RS16055 (WP_097374397.1, 316 aa)
- LeuC, 3-isopropylmalate dehydratase large subunit (COG0065; EC 4.2.1.33): CBW24_RS01940 (WP_097372503.1, 468 aa)
- LeuD, 3-isopropylmalate dehydratase small subunit (COG0066; EC 4.2.1.33): CBW24_RS01945 (WP_088662511.1, 201 aa)
- IlvE, Branched-chain amino acid aminotransferase (COG0115; EC 2.6.1.42): CBW24_RS03995 (WP_097372754.1, 287 aa), CBW24_RS04650 (WP_097372824.1, 285 aa), CBW24_RS05710 (WP_088662074.1, 308 aa), CBW24_RS14750 (WP_097374015.1, 289 aa)
- AspB, Alanine aminotransferase (COG0436; EC 2.6.1.2): CBW24_RS00260 (WP_097372285.1, 394 aa), CBW24_RS05170 (WP_097372889.1, 391 aa), CBW24_RS05270 (WP_088662152.1, 400 aa), CBW24_RS07070 (WP_097373121.1, 413 aa), CBW24_RS10250 (WP_097373529.1, 380 aa), CBW24_RS11470 (WP_097374220.1, 398 aa), CBW24_RS15875 (WP_157773250.1, 397 aa)
- TyrB, Aromatic amino acid transferase (COG1448; EC 2.6.1.57): CBW24_RS15005 (WP_097374042.1, 394 aa)
